Aminobenzoate degradation - Mangrovibacter phragmitis
KEGG pathway mphg00627
Organism: Mangrovibacter phragmitis (Prokaryotes > Bacteria > Enterobacteria > Mangrovibacter)
Derived from the reference map by orthology, which does not show that the pathway is active here.
Class: Metabolism > Xenobiotics biodegradation and metabolism

Reactions
- Benzoyl phosphate => Benzoate. Benzoyl phosphate + H2O <=> Benzoate + Orthophosphate (R01421, EC 3.6.1.7). Catalysed by acylphosphatase: yccX (MPHASIOC01_000638).
- Benzamide => Benzoate. Benzamide + H2O <=> Benzoate + Ammonia (R05590, EC 3.5.1.4). Catalysed by amidase: MPHASIOC01_005148.

Other genes on the map
- MPHASIOC01_003170: non-oxidative hydroxyarylic acid decarboxylases subunit
